Glycerolipid metabolism - Butyrivibrio hungatei
KEGG pathway bhu00561
Organism: Butyrivibrio hungatei (Prokaryotes > Bacteria > Clostridia > Butyrivibrio)
The steps and any description are KEGG's general ones. This genome's genes are matched to them by orthology.
Class: Metabolism > Lipid metabolism

Reactions:
* 1-Acyl-sn-glycerol 3-phosphate => Phosphatidate. Phosphatidate + CoA <=> 1-Acyl-sn-glycerol 3-phosphate + Acyl-CoA (R02241, EC 2.3.1.51). Catalysed by 1-acyl-sn-glycerol-3-phosphate acyltransferase: bhn_I2613, bhn_I0396.
* Glycerol => sn-Glycerol 3-phosphate. ATP + Glycerol <=> ADP + sn-Glycerol 3-phosphate (R00847, EC 2.7.1.30). Catalysed by glycerol kinase: bhn_I1092.
* Acyl phosphate + sn-Glycerol 3-phosphate => 1-Acyl-sn-glycerol 3-phosphate. Acyl phosphate + sn-Glycerol 3-phosphate <=> 1-Acyl-sn-glycerol 3-phosphate + Orthophosphate (R12241, EC 2.3.1.275). Catalysed by acyl phosphate:glycerol-3-phosphate acyltransferase: bhn_I1282.
* Digalactosyl-diacylglycerol => 1,2-Diacyl-3-beta-D-galactosyl-sn-glycerol. Digalactosyl-diacylglycerol + H2O <=> 1,2-Diacyl-3-beta-D-galactosyl-sn-glycerol + D-Galactose (R04470, EC 3.2.1.22). Catalysed by alpha-galactosidase: bhn_I0644, bhn_I1583, bhn_I1945, bhn_I1287, bhn_I0082.
* D-Glyceraldehyde <=> D-Glycerate. D-Glyceraldehyde + NAD+ + H2O <=> D-Glycerate + NADH + H+ (R01752, EC 1.2.1.3). Catalysed by aldehyde dehydrogenase (NAD+): bhn_I0665.
* Acyl-[acyl-carrier protein] => Acyl phosphate. Acyl-[acyl-carrier protein] + Orthophosphate <=> Acyl phosphate + Acyl-carrier protein (R12240, EC 2.3.1.274). Catalysed by phosphate acyltransferase: bhn_I1247.
